A KEGG organism pathway
Organism: Mycobacterium vicinigordonae (Prokaryotes > Bacteria > Actinomycetota > Mycobacterium)
Derived from the reference map by orthology, which does not show that the pathway is active here.

## Reaction sequence 1
(1) Pyruvate => (S)-2-Acetolactate. (S)-2-Acetolactate + CO2 <=> 2 Pyruvate (R00226, EC 2.2.1.6). Catalysed by acetolactate synthase I/II/III large subunit: H0P51_02780, H0P51_09385, H0P51_25445; acetolactate synthase I/III small subunit: ilvN (H0P51_09390).
(2) (S)-2-Acetolactate <=> 3-Hydroxy-3-methyl-2-oxobutanoic acid (R05071, EC 1.1.1.86). Catalysed by ketol-acid reductoisomerase: ilvC (H0P51_09395).
(3) 3-Hydroxy-3-methyl-2-oxobutanoic acid <=> (R)-2,3-Dihydroxy-3-methylbutanoate. (R)-2,3-Dihydroxy-3-methylbutanoate + NADP+ <=> 3-Hydroxy-3-methyl-2-oxobutanoic acid + NADPH + H+ (R04440, EC 1.1.1.86). Catalysed by ketol-acid reductoisomerase: ilvC.
  Alternative to steps 2-3: (S)-2-Acetolactate => (R)-2,3-Dihydroxy-3-methylbutanoate. (R)-2,3-Dihydroxy-3-methylbutanoate + NADP+ <=> (S)-2-Acetolactate + NADPH + H+ (R04439, EC 1.1.1.86). Catalysed by ketol-acid reductoisomerase: ilvC.
(4) (R)-2,3-Dihydroxy-3-methylbutanoate => 3-Methyl-2-oxobutanoic acid. (R)-2,3-Dihydroxy-3-methylbutanoate <=> 3-Methyl-2-oxobutanoic acid + H2O (R04441, EC 4.2.1.9). Catalysed by dihydroxy-acid dehydratase: ilvD (H0P51_02395).
(5) 3-Methyl-2-oxobutanoic acid => L-Valine. L-Valine + 2-Oxoglutarate <=> 3-Methyl-2-oxobutanoic acid + L-Glutamate (R01214, EC 2.6.1.42). Catalysed by branched-chain amino acid aminotransferase: H0P51_17070.
(6) New starting compound: 2-Oxobutanoate => (S)-2-Aceto-2-hydroxybutanoate. Pyruvate + 2-Oxobutanoate <=> (S)-2-Aceto-2-hydroxybutanoate + CO2 (R08648, EC 2.2.1.6). Catalysed by acetolactate synthase I/II/III large subunit: H0P51_02780, H0P51_09385, H0P51_25445; acetolactate synthase I/III small subunit: ilvN.
(7) (S)-2-Aceto-2-hydroxybutanoate <=> (R)-3-Hydroxy-3-methyl-2-oxopentanoate (R05069, EC 1.1.1.86). Catalysed by ketol-acid reductoisomerase: ilvC.
(8) (R)-3-Hydroxy-3-methyl-2-oxopentanoate <=> (R)-2,3-Dihydroxy-3-methylpentanoate. (R)-2,3-Dihydroxy-3-methylpentanoate + NADP+ <=> (R)-3-Hydroxy-3-methyl-2-oxopentanoate + NADPH + H+ (R05068, EC 1.1.1.86). Catalysed by ketol-acid reductoisomerase: ilvC.
(9) (R)-2,3-Dihydroxy-3-methylpentanoate => (S)-3-Methyl-2-oxopentanoic acid. (R)-2,3-Dihydroxy-3-methylpentanoate <=> (S)-3-Methyl-2-oxopentanoic acid + H2O (R05070, EC 4.2.1.9). Catalysed by dihydroxy-acid dehydratase: ilvD.
(10) (S)-3-Methyl-2-oxopentanoic acid => L-Isoleucine. L-Isoleucine + 2-Oxoglutarate <=> (S)-3-Methyl-2-oxopentanoic acid + L-Glutamate (R02199, EC 2.6.1.42). Catalysed by branched-chain amino acid aminotransferase: H0P51_17070.

## Reaction sequence 2
(1) 3-Methyl-2-oxobutanoic acid + Acetyl-CoA => alpha-Isopropylmalate. alpha-Isopropylmalate + CoA <=> Acetyl-CoA + 3-Methyl-2-oxobutanoic acid + H2O (R01213, EC 2.3.3.13). Catalysed by 2-isopropylmalate synthase: leuA (H0P51_26720).
(2) alpha-Isopropylmalate <=> (2R,3S)-3-Isopropylmalate. alpha-Isopropylmalate <=> 2-Isopropylmaleate + H2O (R03968, EC 4.2.1.33). Catalysed by 3-isopropylmalate/(R)-2-methylmalate dehydratase large subunit: leuC (H0P51_09470); 3-isopropylmalate/(R)-2-methylmalate dehydratase small subunit: leuD (H0P51_09475). Then: (2R,3S)-3-Isopropylmalate <=> 2-Isopropylmaleate + H2O (R04001, EC 4.2.1.33). Catalysed by 3-isopropylmalate/(R)-2-methylmalate dehydratase large subunit: leuC; 3-isopropylmalate/(R)-2-methylmalate dehydratase small subunit: leuD.
(3) (2R,3S)-3-Isopropylmalate => 4-Methyl-2-oxopentanoate. (2R,3S)-3-Isopropylmalate + NAD+ <=> (2S)-2-Isopropyl-3-oxosuccinate + NADH + H+ (R04426, EC 1.1.1.85). Catalysed by 3-isopropylmalate dehydrogenase: H0P51_09415. Then: 4-Methyl-2-oxopentanoate + CO2 <=> (2S)-2-Isopropyl-3-oxosuccinate (R01652). Non-enzymatic.

## Reaction sequence 3 (genes listed for only part of it)
(1) Pyruvate => (R)-2-Methylmalate. Reaction R07399. No gene is listed for this step.
(2) (R)-2-Methylmalate => 2-Methylmaleate. (R)-2-Methylmalate <=> 2-Methylmaleate + H2O (R03896, EC 4.2.1.35). Catalysed by 3-isopropylmalate/(R)-2-methylmalate dehydratase large subunit: leuC; 3-isopropylmalate/(R)-2-methylmalate dehydratase small subunit: leuD.
(3) 2-Methylmaleate => D-erythro-3-Methylmalate. 2-Methylmaleate + H2O <=> D-erythro-3-Methylmalate (R03898, EC 4.2.1.35). Catalysed by 3-isopropylmalate/(R)-2-methylmalate dehydratase large subunit: leuC; 3-isopropylmalate/(R)-2-methylmalate dehydratase small subunit: leuD.
(4) D-erythro-3-Methylmalate => 2-Oxobutanoate. 2-Oxobutanoate + CO2 + NADH + H+ <=> D-erythro-3-Methylmalate + NAD+ (R00994, EC 1.1.1.85). Catalysed by 3-isopropylmalate dehydrogenase: H0P51_09415.

## Further reactions
  L-Threonine => 2-Oxobutanoate. L-Threonine <=> 2-Oxobutanoate + Ammonia (R00996, EC 4.3.1.19). Catalysed by threonine dehydratase: ilvA (H0P51_12785).
  3-Methyl-2-oxobutanoic acid <=> L-Valine. L-Valine + Pyruvate <=> 3-Methyl-2-oxobutanoic acid + L-Alanine (R01215, EC 2.6.1.66). Catalysed by alanine-synthesizing transaminase: H0P51_03295.
  3-Methyl-2-oxobutanoic acid => L-Valine. L-Valine + H2O + NAD+ <=> 3-Methyl-2-oxobutanoic acid + Ammonia + NADH + H+ (R01434, EC 1.4.1.9). Catalysed by leucine dehydrogenase: H0P51_10275.
  (S)-3-Methyl-2-oxopentanoic acid => L-Isoleucine. L-Isoleucine + NAD+ + H2O <=> (S)-3-Methyl-2-oxopentanoic acid + Ammonia + NADH + H+ (R02196, EC 1.4.1.9). Catalysed by leucine dehydrogenase: H0P51_10275.
  L-Leucine <=> 4-Methyl-2-oxopentanoate. L-Leucine + H2O + NAD+ <=> 4-Methyl-2-oxopentanoate + Ammonia + NADH + H+ (R01088, EC 1.4.1.9). Catalysed by leucine dehydrogenase: H0P51_10275.
  L-Leucine <=> 4-Methyl-2-oxopentanoate. L-Leucine + 2-Oxoglutarate <=> 4-Methyl-2-oxopentanoate + L-Glutamate (R01090, EC 2.6.1.42). Catalysed by branched-chain amino acid aminotransferase: H0P51_17070.

This pathway is Valine, leucine and isoleucine biosynthesis - Mycobacterium vicinigordonae.
KEGG pathway mgor00290
Class: Metabolism > Amino acid metabolism

## Modules complete in this genome
  Valine/isoleucine biosynthesis, pyruvate => valine / 2-oxobutanoate => isoleucine (M00019)
  Isoleucine biosynthesis, threonine => 2-oxobutanoate => isoleucine (M00570)
  Leucine biosynthesis, 2-oxoisovalerate => 2-oxoisocaproate (M00432)
